Regulon: L484_008873 targets
Species: Morus notabilis
Database: PlantRegMap
Method: promoter scan with the factor's binding motif, no further support

Genes with the motif in their promoter (1531):
L484_011748, L484_027842, L484_003744, L484_025013, L484_004323, L484_004927, L484_026809, L484_016193, L484_012270, L484_004445, L484_014269, L484_025030, L484_002593, L484_014203, L484_013102, L484_008568, L484_012543, L484_017842, L484_016554, L484_006356, L484_004158, L484_025820, L484_018301, L484_001487, L484_011565,
L484_015621, L484_011167, L484_009170, L484_000514, L484_027050, L484_009444, L484_000312, L484_022104, L484_024381, L484_020129, L484_011933, L484_015868, L484_028024, L484_026917, L484_000940, L484_006458, L484_007493, L484_007769, L484_016854, L484_016576, L484_012981, L484_004790, L484_015641, L484_026609, L484_023210,
L484_012687, L484_025546, L484_005359, L484_017763, L484_017256, L484_001646, L484_022364, L484_001298, L484_009991, L484_004712, L484_002312, L484_012537, L484_003258, L484_021057, L484_019244, L484_008764, L484_007924, L484_011095, L484_013431, L484_007566, L484_010671, L484_013139, L484_024624, L484_020532, L484_017020,
L484_018567, L484_012821, L484_014647, L484_022809, L484_027618, L484_018343, L484_010923, L484_007694, L484_012214, L484_015978, L484_017841, L484_017775, L484_002277, L484_026026, L484_000738, L484_012914, L484_024143, L484_018862, L484_014175, L484_027237, L484_027017, L484_006404, L484_007962, L484_001587, L484_023929,
L484_010313, L484_023791, L484_011481, L484_019851, L484_011172, L484_025462, L484_024673, L484_011343, L484_000140, L484_003867, L484_025846, L484_014207, L484_003725, L484_026879, L484_013683, L484_015595, L484_024848, L484_000456, L484_003848, L484_012402, L484_023726, L484_002187, L484_025782, L484_011731, L484_019396,
L484_014396, L484_012838, L484_019091, L484_025585, L484_008069, L484_023218, L484_019256, L484_025951, L484_008668, L484_004877, L484_011570, L484_026161, L484_014519, L484_017689, L484_019807, L484_008758, L484_016911, L484_002651, L484_024480, L484_011901, L484_004016, L484_019705, L484_007509, L484_016165, L484_027790,
L484_016053, L484_018295, L484_021142, L484_027679, L484_002057, L484_004489, L484_022295, L484_022268, L484_024630, L484_005677, L484_022641, L484_011687, L484_008947, L484_019527, L484_000304, L484_027093, L484_001111, L484_010835, L484_020512, L484_016013, L484_023796, CTD, L484_012285, L484_001845, L484_020298,
L484_019649, L484_015996, L484_000447, L484_027895, L484_007248, L484_015451, L484_011631, L484_001257, L484_000205, L484_010732, L484_015794, L484_016748, L484_026670, L484_018863, L484_020480, L484_001497, L484_027564, L484_016995, L484_007873, L484_005002, L484_015049, L484_015066, L484_005388, L484_015420, L484_026038,
L484_007054, L484_015987, L484_013892, L484_002636, L484_014609, L484_018480, L484_010821, L484_010092, L484_019214, L484_005256, L484_002589, L484_006018, L484_022144, L484_012463, L484_016220, L484_012461, L484_008479, L484_026802, L484_011435, L484_003108, L484_018393, L484_024432, L484_009964, L484_003772, L484_021579,
L484_000923, L484_002569, L484_020223, L484_008881, L484_011405, L484_023898, L484_002412, L484_013276, L484_003085, L484_003550, L484_015611, L484_018673, L484_018980, L484_009621, L484_005136, L484_018277, L484_010643, L484_001953, L484_008365, L484_020649, L484_001524, L484_006559, L484_017962, L484_002741, L484_008528,
L484_015176, L484_004885, L484_018081, L484_015059, L484_013843, L484_000259, L484_002531, L484_026792, L484_022453, L484_001199, L484_022286, L484_014816, L484_027168, L484_007670, L484_008262, L484_027213, L484_004644, L484_011788, L484_027125, L484_026334, L484_010730, L484_003480, L484_025836, L484_000692, L484_006604,
L484_005651, L484_022621, L484_018033, L484_020293, L484_016905, L484_025597, L484_007717, L484_021490, L484_015382, L484_000181, L484_017606, L484_003722, L484_006198, L484_000599, L484_010618, L484_026409, L484_021825, L484_021257, L484_008348, L484_004683, L484_021032, L484_025695, L484_008463, L484_007126, L484_009413,
L484_005928, L484_014015, L484_001609, L484_019946, L484_026337, L484_022971, L484_004241, L484_002371, L484_023988, L484_026567, L484_027440, L484_011504, L484_004218, L484_013718, L484_017581, L484_009178, L484_018547, L484_015128, L484_003893, L484_015715, L484_005991, L484_023603, L484_017209, L484_027043, L484_007229,
L484_027091, L484_026703, L484_013369, L484_024539, L484_024439, L484_016162, L484_001076, L484_002471, L484_005717, L484_024217, L484_026911, L484_020465, L484_002158, L484_019727, L484_002367, L484_011506, L484_020997, L484_026201, L484_011427, L484_017221, L484_004355, L484_015835, L484_010281, L484_011769, L484_004292,
L484_016028, Cytochrome, L484_022860, L484_006636, L484_000199, L484_004614, L484_014058, L484_012609, L484_021589, Putative, L484_017102, L484_017269, L484_001836, L484_019972, L484_005339, L484_025545, L484_004315, L484_016455, L484_003014, L484_024412, L484_022100, L484_004036, L484_002108, L484_013871, L484_020039,
L484_022972, L484_026339, L484_026049, L484_001128, L484_007193, L484_018468, L484_015804, L484_008505, L484_008289, L484_025065, L484_001330, L484_012011, L484_016090, L484_010631, L484_012502, L484_024422, L484_026060, L484_024271, L484_000906, L484_000073, L484_021462, L484_027650, L484_020776, L484_015700, L484_021551,
L484_002063, L484_022254, L484_008806, L484_019754, L484_016605, L484_021496, L484_007087, L484_022221, E3, L484_006292, L484_000810, L484_000794, L484_001994, L484_021040, L484_003305, L484_018996, L484_015828, L484_013167, L484_017480, L484_024452, L484_021968, L484_008368, L484_013334, L484_001811, L484_004975,
L484_011951, L484_014869, L484_022693, L484_005354, L484_020813, L484_010600, L484_000572, L484_016117, L484_020954, L484_017815, L484_026354, L484_007368, L484_004247, L484_012460, L484_025893, L484_001890, L484_027186, L484_007863, L484_016476, L484_007140, L484_025750, L484_005208, L484_002793, L484_024807, L484_020220,
L484_017080, L484_011317, L484_011163, L484_019536, L484_001453, L484_027954, L484_027749, L484_005856, L484_016580, L484_003626, L484_012636, L484_012450, L484_013595, L484_023526, L484_027635, L484_024171, L484_006341, L484_008091, L484_007610, L484_012916, L484_007504, L484_010724, L484_022754, L484_024616, L484_007128,
L484_010285, L484_025676, L484_019407, L484_000076, L484_005690, L484_002761, L484_010781, L484_027176, L484_016059, L484_017398, L484_005325, L484_009509, L484_009129, L484_022160, L484_005720, L484_003314, L484_026722, L484_027702, L484_012836, L484_021851, L484_017286, L484_009734, L484_011941, L484_019574, L484_027587,
L484_011005, L484_021351, L484_004757, L484_018097, L484_007272, L484_026126, L484_019676, L484_014444, L484_000498, L484_013211, L484_001702, L484_013908, L484_003835, L484_008753, L484_008191, L484_007840, L484_005186, L484_025853, L484_025287, L484_019411, L484_002382, L484_018163, L484_012326, L484_008355, L484_022021,
L484_005777, L484_008719, L484_018404, L484_013287, L484_017327, L484_015870, L484_011166, L484_011936, L484_008028, L484_025934, L484_014250, L484_003354, L484_025944, L484_011606, L484_015892, L484_016467, L484_017189, L484_002642, L484_016527, L484_007392, L484_022502, L484_004933, L484_018958, L484_021669, L484_027223,
L484_001905, L484_010286, L484_026465, L484_006300, L484_021280, L484_004086, L484_025831, L484_019107, L484_018722, L484_015789, L484_013421, L484_016454, L484_010734, L484_008165, L484_016578, L484_018101, L484_019641, L484_021141, L484_012346, L484_022978, L484_001538, L484_011149, L484_002723, L484_012195, L484_003674,
L484_002835, L484_003828, L484_021570, L484_001030, L484_015083, L484_024914, L484_025643, L484_005449, L484_004278, L484_011159, L484_008504, L484_014389, L484_020495, L484_003087, L484_025555, L484_017553, L484_016728, L484_011701, L484_003312, L484_002043, L484_023269, L484_001588, L484_002436, L484_012759, L484_013333,
Flavin-containing, L484_025794, L484_009952, L484_002241, L484_020276, L484_010253, L484_006240, L484_010320, L484_003990, L484_004810, L484_002652, L484_010589, L484_014821, L484_012187, L484_003064, L484_002430, L484_003007, L484_004085, L484_020066, L484_025544, L484_020832, L484_021068, L484_019861, L484_011540, L484_002504,
L484_000831, L484_000888, L484_002836, L484_011266, L484_011003, L484_001306, L484_011915, L484_008269, L484_004816, L484_023505, L484_019621, L484_000809, L484_023923, L484_025562, L484_025022, L484_005259, L484_000642, L484_027033, L484_027477, L484_028083, L484_010804, L484_018025, L484_014231, L484_004869, L484_014105,
L484_025817, L484_008317, L484_015659, L484_024604, L484_002507, L484_015517, L484_016036, L484_001436, L484_008305, L484_019978, L484_004747, L484_010633, L484_008236, L484_026431, L484_000409, L484_026094, L484_015016, L484_026978, L484_002301, L484_000893, L484_001955, L484_019250, L484_021230, L484_001071, L484_004381,
L484_012901, L484_018074, L484_015790, L484_006908, L484_027350, L484_021058, L484_005248, L484_009752, L484_026382, L484_007246, L484_005755, L484_011667, L484_017275, L484_012875, L484_019869, L484_013019, L484_026517, L484_022909, L484_022398, L484_025663, L484_027071, L484_000598, L484_017874, L484_005178, L484_022585,
L484_025283, L484_007494, L484_025473, L484_023377, L484_001752, L484_020600, L484_025144, L484_019543, L484_001995, L484_005207, L484_004465, L484_002927, L484_023208, L484_006645, L484_025658, L484_017517, L484_027310, L484_020721, L484_004755, L484_017146, L484_020502, L484_017106, L484_021576, L484_017135, L484_019299,
L484_009820, L484_009516, L484_009635, L484_017081, L484_020679, L484_023996, L484_013172, L484_003509, L484_027388, L484_021720, L484_000459, L484_025304, L484_011042, L484_012008, L484_014554, L484_015895, L484_009469, L484_025694, L484_003313, Retrovirus-related, L484_016797, L484_000246, Cyanogenic, L484_025852, L484_014963,
L484_003675, L484_015520, L484_009622, L484_007564, L484_002210, L484_014272, L484_026626, L484_017030, L484_025452, L484_005901, L484_014775, L484_008350, L484_020009, L484_010389, L484_024905, L484_012159, L484_004552, L484_016645, L484_027700, L484_023928, L484_025869, L484_012368, L484_004901, L484_018073, L484_020544,
L484_017611, L484_023090, L484_006121, L484_013666, L484_017289, L484_014711, L484_002363, L484_015243, L484_024479, L484_027798, L484_006541, L484_008393, L484_004103, L484_012926, L484_026734, L484_017101, L484_022519, L484_021788, L484_002184, L484_011660, L484_004956, L484_019121, L484_009188, L484_000308, L484_019808,
L484_015878, L484_006814, L484_013980, L484_013879, L484_025863, L484_001280, L484_012917, L484_024842, L484_022037, L484_011957, L484_018174, L484_017770, L484_004256, L484_006074, L484_011093, L484_011105, L484_022323, L484_026066, L484_010770, L484_006317, L484_017605, L484_004057, L484_025623, L484_026318, L484_006635,
L484_005996, L484_012032, L484_016394, L484_013831, L484_000021, L484_024677, L484_006493, L484_012628, L484_010610, L484_004634, L484_016525, L484_004737, L484_007262, L484_016463, L484_021525, L484_007223, L484_026887, L484_009959, L484_014516, L484_009045, L484_027097, L484_028082, L484_020314, L484_026711, L484_018625,
L484_000433, L484_008036, L484_011892, L484_015267, L484_026736, L484_017315, L484_002079, L484_005255, L484_015076, L484_008841, L484_021809, L484_022763, L484_008817, L484_001452, L484_017885, L484_002683, L484_008315, L484_023206, L484_002771, L484_027670, L484_000339, L484_021966, L484_001290, L484_005744, L484_026050,
L484_020263, L484_010240, L484_003073, L484_016872, L484_025317, L484_003222, L484_005292, L484_001435, L484_028017, L484_009831, L484_015039, L484_008705, L484_003483, L484_001389, L484_003131, L484_020956, L484_023545, L484_025878, L484_007770, L484_025624, L484_013005, L484_022810, L484_013435, L484_004608, L484_026824,
L484_004716, L484_010969, L484_025174, L484_009182, L484_021682, L484_014880, L484_015958, L484_014669, L484_013262, L484_001926, L484_027450, L484_012899, L484_005141, L484_003028, L484_024827, L484_000117, L484_015963, L484_006391, L484_021946, L484_009382, L484_021699, L484_021807, L484_007157, L484_024044, L484_000360,
L484_027974, L484_007206, L484_000523, L484_014145, L484_023758, L484_014528, L484_021969, L484_024104, L484_005728, L484_012987, L484_024102, L484_025775, L484_012372, L484_009389, L484_017023, L484_021069, L484_023781, L484_023546, L484_000930, L484_004011, L484_021231, L484_002214, L484_000541, L484_010359, L484_005756,
L484_016465, L484_001669, L484_026710, L484_010560, L484_013565, L484_026238, L484_018450, L484_010315, L484_007529, L484_012419, L484_012209, L484_015151, L484_014865, L484_007090, L484_007192, L484_026578, L484_015340, L484_010979, L484_014135, L484_003648, L484_027065, L484_018266, L484_007490, L484_013785, L484_022004,
L484_006579, L484_008213, L484_005739, L484_024746, L484_005760, L484_025942, L484_001144, L484_015925, L484_004288, L484_005133, L484_009027, L484_022583, L484_012565, L484_027185, L484_004344, L484_023483, L484_014276, L484_003515, L484_014898, L484_009250, L484_015256, L484_007648, L484_014943, L484_024009, L484_020812,
L484_027301, L484_010978, L484_025997, L484_014211, L484_011697, L484_009006, L484_025189, L484_001569, L484_027695, L484_004488, L484_014084, L484_011473, L484_005353, L484_019009, L484_017009, L484_024326, L484_012682, L484_016836, L484_014792, L484_017948, L484_017064, L484_027812, L484_021355, L484_009185, L484_003481,
L484_018852, L484_002941, L484_026437, L484_025019, L484_015785, L484_026858, L484_015261, L484_019245, L484_013137, L484_000560, L484_001943, L484_015004, L484_021955, L484_004056, L484_022746, L484_015489, L484_001398, L484_013267, L484_003934, L484_013555, L484_011917, L484_009549, L484_020824, L484_024424, L484_026314,
L484_022700, L484_002710, L484_023334, L484_016381, L484_011040, L484_007495, L484_014846, L484_000153, L484_004371, L484_007528, L484_006145, L484_013367, L484_007010, L484_021632, L484_022668, L484_000617, L484_020108, L484_017789, L484_026575, L484_017721, L484_015839, L484_002238, L484_018835, L484_026784, L484_000722,
L484_007649, L484_012529, L484_012371, L484_002815, L484_001998, L484_018574, L484_018621, L484_009335, L484_007085, L484_002694, L484_004138, L484_008502, L484_000146, L484_028056, L484_025501, L484_015497, L484_023081, L484_012382, L484_026946, L484_018219, L484_001192, L484_021971, L484_009860, L484_025891, L484_014081,
L484_014076, L484_012365, L484_012379, L484_004201, L484_009280, L484_026774, L484_000830, L484_001868, L484_012147, L484_019956, L484_011999, L484_003031, L484_003912, L484_011345, L484_022709, L484_026690, L484_007894, L484_010703, L484_025329, L484_003428, L484_006657, L484_023248, L484_026419, L484_025685, L484_015864,
L484_027544, L484_015424, L484_019876, L484_024051, L484_016638, L484_020886, L484_020232, L484_020133, L484_021428, L484_019102, L484_018578, L484_020142, L484_002664, L484_011510, L484_001397, L484_013553, L484_018529, L484_004326, L484_007612, L484_017264, L484_000347, L484_007808, L484_015698, L484_024213, L484_011530,
L484_000918, L484_027502, L484_023106, L484_013489, L484_020438, L484_010038, L484_009021, L484_027764, L484_014149, L484_015865, L484_017389, L484_018516, L484_018693, L484_026089, L484_008240, L484_021882, L484_007407, L484_010011, L484_024629, L484_008306, L484_005572, L484_004221, L484_008510, L484_009888, L484_018840,
L484_019737, L484_015951, L484_008811, L484_015716, L484_007754, L484_006244, L484_007502, L484_025175, L484_025684, L484_015072, L484_006963, L484_023250, L484_024573, L484_002348, L484_004507, L484_015122, L484_004974, L484_015926, L484_002188, L484_012286, L484_026183, L484_006925, L484_022322, L484_003843, L484_018034,
L484_013900, L484_012538, L484_023772, L484_023753, L484_011012, L484_024800, L484_009246, L484_003402, L484_005137, L484_017762, L484_004800, L484_010655, L484_022721, L484_026117, L484_026309, L484_003194, L484_019373, L484_025080, L484_003429, L484_007571, L484_027648, L484_004368, L484_009795, L484_023412, L484_021400,
L484_026777, L484_024155, L484_004205, L484_027306, L484_015702, L484_016939, L484_014249, L484_000649, L484_027818, L484_012025, L484_017767, L484_021708, L484_019526, L484_012028, L484_022501, L484_015428, L484_017105, L484_025650, L484_002310, L484_012018, L484_022622, L484_016604, L484_026324, L484_026613, L484_027044,
L484_021368, L484_001658, L484_013493, L484_010252, L484_026737, L484_022029, L484_017518, L484_012702, L484_027393, L484_014772, L484_025088, L484_027876, L484_003707, L484_000096, L484_010438, L484_027465, L484_026423, L484_019125, L484_013586, L484_003589, L484_021947, L484_019144, L484_006446, L484_025717, L484_022471,
L484_006888, L484_021254, L484_007987, L484_022458, L484_025871, L484_002762, L484_001685, L484_014610, L484_005245, L484_026383, L484_007295, L484_007073, L484_017923, L484_013611, L484_007812, L484_022204, L484_007029, L484_027460, L484_007437, L484_014404, L484_013916, L484_023866, L484_024815, L484_020729, L484_023981,
L484_017621, L484_004984, L484_005215, L484_012683, L484_025521, L484_002763, L484_010817, L484_009430, L484_026907, L484_017022, L484_001283, L484_019227, L484_007034, L484_023227, L484_003016, L484_007121, L484_002550, L484_023447, L484_007599, L484_026693, L484_021084, L484_017810, L484_003540, L484_002376, L484_013853,
L484_005177, L484_024487, L484_018925, L484_016477, L484_027531, L484_013873, L484_012325, L484_023443, L484_004850, L484_006930, L484_002004, L484_004493, L484_007708, L484_027780, L484_017212, L484_002689, L484_027236, L484_024661, L484_010296, L484_027106, L484_007335, L484_014344, L484_007874, L484_008848, L484_009291,
L484_023163, L484_010780, L484_019768, L484_010533, L484_009501, L484_027519, L484_015376, L484_005732, L484_008961, L484_010318, L484_021206, L484_022319, L484_002047, L484_008127, Mitochondrial, L484_008654, L484_019300, L484_025347, L484_000085, L484_016070, L484_014820, L484_021535, L484_025691, L484_000670, L484_010466,
L484_000485, L484_025771, L484_000143, L484_025671, L484_025425, L484_012487, L484_026062, L484_023120, L484_004937, L484_015179, L484_019907, L484_007197, L484_012428, L484_016393, L484_001146, L484_010852, L484_015050, L484_004175, L484_003625, L484_012150, L484_015840, L484_001820, L484_018694, L484_011191, L484_026628,
L484_005603, L484_013481, L484_003853, L484_006905, L484_010616, L484_007641, L484_000749, L484_003637, L484_012902, L484_005404, L484_002258, L484_000635, L484_003723, L484_022750, L484_000841, L484_002119, L484_011734, L484_010036, L484_013894, L484_003417, L484_022318, L484_001156, L484_020118, L484_000301, L484_018110,
L484_019323, L484_026516, L484_002163, L484_018381, L484_026303, L484_024145, L484_002557, L484_027414, L484_023680, L484_025150, L484_023213, L484_024257, L484_022984, L484_013232, L484_007059, L484_020301, L484_005786, L484_022324, L484_008033, L484_017204, L484_017928, L484_006975, L484_026274, L484_010181, L484_021348,
L484_005080, L484_021393, L484_012081, L484_003167, L484_000228, L484_005134, L484_005121, L484_011564, L484_024390, L484_022073, L484_001434, L484_016194, L484_019481, L484_024828, L484_023050, Splicing, L484_007394, L484_014323, L484_013466, L484_008720, L484_021861, L484_000397, L484_007156, L484_026392, L484_016837,
L484_003890, L484_008620, L484_004522, L484_016017, L484_022678, L484_025696, L484_016952, L484_009162, L484_009402, L484_005211, L484_007383, L484_009462, L484_012106, L484_004325, L484_010636, L484_015147, L484_000581, L484_002302, L484_010246, L484_000061, L484_010891, L484_027012, L484_019992, L484_017833, L484_015817,
L484_011035, L484_009076, L484_012134, L484_001164, L484_028072, L484_020185, L484_004149, L484_018796, L484_023356, L484_009360, L484_003994, L484_005478, L484_011859, L484_023868, L484_017230, L484_012997, L484_020445, L484_014380, L484_017481, L484_010673, L484_027520, L484_018985, L484_020659, L484_015826, L484_002685,
L484_024563, L484_013109, L484_021401, L484_018409, L484_019555, L484_016437
